Methylglyoxal degradation in Chitinimonas arctica

Class: Secondary metabolite metabolism. Proteins placed by automatic annotation (unreviewed entries).

Sub-pathway: (R)-lactate from methylglyoxal
Step 2 of 2: hydroxyacylglutathione hydrolase (EC 3.1.2.6). Genes: gloB (FNU76_14880, A0A516SME4)
  an S-(2-hydroxyacyl)glutathione + H2O = a 2-hydroxy carboxylate + glutathione + H(+) [RHEA:21864]
